Methionine biosynthesis in Georhizobium profundi WS11

Genome GCF_003952725.1 (Alphaproteobacteria); 7 of 10 orthologous groups present.

- ThrA, Homoserine dehydrogenase (COG0460; EC 1.1.1.3): D5400_RS14225 (WP_126010615.1, 441 aa)
  (1) L-homoserine + NAD(+) = L-aspartate 4-semialdehyde + NADH + H(+). (2) L-homoserine + NADP(+) = L-aspartate 4-semialdehyde + NADPH + H(+)
- MetC, Cystathionine gamma-synthase (COG0626; EC 2.5.1.48): D5400_RS05325 (WP_126008382.1, 393 aa), D5400_RS13340 (WP_280987473.1, 393 aa)
  O-succinyl-L-homoserine + L-cysteine = L,L-cystathionine + succinate + H(+)
- MET2, Homoserine O-acetyltransferase (COG2021; EC 2.3.1.31): D5400_RS20820 (WP_126012399.1, 395 aa)
  L-homoserine + acetyl-CoA = O-acetyl-L-homoserine + CoA
- MET17, O-acetylhomoserine sulfhydrylase (COG2873; EC 2.5.1.49): D5400_RS14695 (WP_126010695.1, 427 aa)
  O-acetyl-L-homoserine + methanethiol = L-methionine + acetate + H(+)
- MetH1, Methionine synthase I (cobalamin-dependent), methyltransferase domain (COG0646; EC 2.1.1.13): D5400_RS09020 (WP_126009707.1, 339 aa)
  (6S)-5-methyl-5,6,7,8-tetrahydrofolate + L-homocysteine = (6S)-5,6,7,8-tetrahydrofolate + L-methionine
- MetH2, Methionine synthase I, cobalamin-binding domain (COG1410; EC 2.1.1.13): D5400_RS08985 (WP_126009695.1, 319 aa)
  (6S)-5-methyl-5,6,7,8-tetrahydrofolate + L-homocysteine = (6S)-5,6,7,8-tetrahydrofolate + L-methionine
- MetK, S-adenosylmethionine synthetase (COG0192; EC 2.5.1.6): D5400_RS00280 (WP_126006541.1, 415 aa)
  L-methionine + ATP + H2O = S-adenosyl-L-methionine + phosphate + diphosphate
Not found in this genome: MetA (COG1897), MetE (COG0620), MetK2 (COG1812)
